Organism: Oropetium thomaeum
Source: OthomaeumCyc enzyme list, placed on PMN pathways by enzyme name (computationally predicted pathway/genome database)

Steps:
1. phytol + CTP => H+ + phytyl monophosphate + CDP (EC 2.7.1.182)
   enzyme: phytol kinase, encoded by Oropetium_20150105_02026
2. phytyl monophosphate + a nucleoside triphosphate => phytyl diphosphate + a nucleoside diphosphate (EC 2.7.4)
   no enzyme is linked to this step in the database

Genes (1): Oropetium_20150105_02026

This is the pathway phytol salvage pathway

Identifier: PWY-5107
Synonyms: phytyl-PP biosynthesis (from phytol); phytyl-diphosphate biosynthesis (from phytol)
Pathway class: Diterpenoid Biosynthesis
Linked pathways: phytyl diphosphate -> vitamin E biosynthesis (tocopherols) -> phylloquinol biosynthesis; phytol -> chlorophyll a degradation I
Evidence in the reference record: experimental
References: PMID 16306049, 16361393

Summary (from the reference record of this pathway):
General Information: During senescence chlorophyll is degraded by chlorophyllase. This results in the release of large amounts of chlorophyllide and phytol. Although the degradation pathway of chlorophyllide (see chlorophyll a degradation I) has been the subject of a number of studies, the fate of phytol is not so clear. It has been shown that chlorophyll degradation is linked to vitamin E biosynthesis (tocopherols) during senescence, prompting the hypothesis that phytol released from chlorophyll might be channeled into tocopherol synthesis via a salvage pathway. This view was further supported by the phenotype of the Arabidopsis phytol kinase mutant vte5-1. Blocking the first step of phytol salvage, the mutant seed tocopherol levels were reduced to 20% of the wild type[PMID 16361393]. Feeding experiments of Arabidopsis seedlings with radioactive phytol have indeed shown that, besides chlorophyll, free phytol is incorporated into tocopherol and a variety of undefined lipid esters [PMID 16306049]. Moreover, although it is unlikely that large amounts of phytol released from chlorophyll degradation be incorporated into phylloquinone, this compound was nevertheless identified as a product of phytol recycling along with the other lipid esters [PMID 16306049]. Enzymatic steps: Although both enzyme activities required for this pathway (phytol kinase and phytyl-P kinase activities) have been detected in plants, only the enzymes catalyzing the phytol kinase reaction has been isolated: a mutant involved in tocopherol biosynthesis in Arabidopsis (vte5-1) has been shown to be affected in phytyl-P formation. The gene affected by the mutation was subsequently shown to encode a protein with phytol kinase activity when heterologously expressed in E. coli[PMID 16361393].
